Protein translocation > nucleus > nucleocytoplasmic transport > nuclear pore complex (NPC) > inner ring > scaffold nucleoporin (NUP205)
Saccharum spontaneum, MapMan bin assignment (PLAZA 5.0)

Identifier: 23.5.1.1.2.1
Parent bin: Protein translocation > nucleus > nucleocytoplasmic transport > nuclear pore complex (NPC) > inner ring

Genes assigned to this bin (1):
- Sspon.04G0015440-1A
